Arginine biosynthesis

Organism: Lathyrus sativus
Source: Plant Reactome R-LST-1119263; GO: obsolete L-arginine biosynthetic process via ornithine (GO:0042450)

Inferred computationally, by protein orthology, from the curated rice pathway; names of forms and residue numbers follow that pathway's proteins.

Parent pathway: Amino acid biosynthesis

Steps, following the curated links (steps without a link are placed after those that make their inputs):

Reaction 1: L-Glu converts to NAcGlu
Reaction: L-Glu + Ac-CoA → NAcGlu + CoA-SH
Location: plastid stroma
Catalysed by: gene-LATHSAT_LOCUS8703, L-glutamate N-acetyltransferase activity, acting on acetyl-CoA as donor (EC 2.3.1.1)
Where:
  L-Glu = L-glutamate(1-)
  Ac-CoA = acetyl-CoA(4-)
  NAcGlu = N-acetyl-L-glutamic acid
  CoA-SH = coenzyme A(4-)
Leads to: step 2

Reaction 2: Conversion of NAcGlu to N-acetylglutamyl phosphate
Reaction: NAcGlu + ATP → N-acetylglutamyl-phosphate + ADP
Location: plastid stroma
Catalysed by: gene-LATHSAT_LOCUS21646, acetylglutamate kinase activity (EC 2.7.2.8)
Where:
  N-acetylglutamyl-phosphate = N-acetyl-L-gamma-glutamyl phosphate
Leads to: step 3

Reaction 3: Conversion of N-acetylglutamyl phosphate to N-acetyl-L-glutamate-5-semialdehyde
Reaction: N-acetylglutamyl-phosphate + NADPH → N-acetyl-L-glutamate 5-semialdehyde + NADP+ + Pi
Location: plastid stroma
Catalysed by: gene-LATHSAT_LOCUS23601, N-acetyl-gamma-glutamyl-phosphate reductase (NADP+) activity (EC 1.2.1.38)
Where:
  N-acetyl-L-glutamate 5-semialdehyde = 2-acetamido-5-oxopentanoic acid
Leads to: step 4

Reaction 4: Conversion of L-Glu to N-acetyl-L-ornithine
Reaction: L-Glu + N-acetyl-L-glutamate 5-semialdehyde → N-acetyl-L-ornithine + 2OG
Location: plastid stroma
Catalysed by: gene-LATHSAT_LOCUS10283, aspartate-semialdehyde dehydrogenase (NADP+) activity (EC 1.2.1.11)
Where:
  N-acetyl-L-ornithine = N(2)-acetyl-L-ornithine
  2OG = 2-oxoglutarate(2-)
Leads to: step 5, step 6

Reaction 5: Synthesis of L-Ornithine catalyzed by acetyltransferase
Reaction: N-acetyl-L-ornithine + L-Glu → L-Orn + NAcGlu
Location: plastid stroma
Catalysed by: gene-LATHSAT_LOCUS24303, L-glutamate N-acetyltransferase activity, acting on acetyl-L-ornithine as donor (EC 2.3.1.35)
Where:
  L-Orn = L-ornithinium(1+)

Reaction 6: Synthesis of L-Ornithine catalyzed by deacetylase
Reaction: N-acetyl-L-ornithine + H2O → L-Orn + CH3COO-
Location: plastid stroma
Catalysed by: Homologues of Acetylornithine deacetylase, acetylornithine deacetylase activity (EC 3.5.1.16)
Where:
  CH3COO- = acetic acid
  Homologues of Acetylornithine deacetylase = any of gene-LATHSAT_LOCUS8657, gene-LATHSAT_LOCUS8656

Reaction 7: Conversion of L-citrulline to L-argininosuccinate
Reaction: L-Asp + L-Cit + ATP → N-(L-Arginino)succinate + PPi + adenosine 5'-monophosphate
Location: plastid stroma
Catalysed by: Homologues of argininosuccinate synthase, argininosuccinate synthase activity (EC 6.3.4.5)
Where:
  L-Asp = L-aspartate(1-)
  L-Cit = L-citrulline zwitterion
  N-(L-Arginino)succinate = (N(omega)-L-arginino)succinate(1-)
  Homologues of argininosuccinate synthase = any of gene-LATHSAT_LOCUS19394, gene-LATHSAT_LOCUS16359, gene-LATHSAT_LOCUS8664

Members (10): gene-LATHSAT_LOCUS10283, gene-LATHSAT_LOCUS16359, gene-LATHSAT_LOCUS19394, gene-LATHSAT_LOCUS21646, gene-LATHSAT_LOCUS23601, gene-LATHSAT_LOCUS24303, gene-LATHSAT_LOCUS8656, gene-LATHSAT_LOCUS8657, gene-LATHSAT_LOCUS8664, gene-LATHSAT_LOCUS8703